EMBL GEMs Nocardia inohanensis NBRC 100128: Putative Transporters
Organism: Nocardia inohanensis NBRC 100128
3 reactions and 2 genes.
The model file names no subsystems; reactions are grouped by the subsystem or pathway that their identifiers have in BiGG, VMH, KEGG or MetaCyc, so a group may be only a fragment of its pathway.

1. 4-aminobutyrate/glutamate antiport
   4-Aminobutanoate [cytosol] + L-Glutamate [extracellular space] <=> L-Glutamate [cytosol] + 4-Aminobutanoate [extracellular space]
   Genes: WP_067819992.1

2. 3-hydroxycinnamic acid transport via proton symport, reversible
   3-hydroxycinnamic acid [extracellular space] + H+ [extracellular space] <=> 3-hydroxycinnamic acid [cytosol] + H+ [cytosol]
   Genes: WP_067821982.1

3. 3-(3-hydroxyphenyl)propionate transport via proton symport, reversible
   3-(3-hydroxy-phenyl)propionate [extracellular space] + H+ [extracellular space] <=> 3-(3-hydroxy-phenyl)propionate [cytosol] + H+ [cytosol]
   Genes: WP_067821982.1

Genes: WP_067819992.1, WP_067821982.1